3-deoxy-D-manno-octulosonate biosynthesis in Pararhodobacter marinus

Class: Carbohydrate biosynthesis. Proteins placed by automatic annotation (unreviewed entries).

Sub-pathway: 3-deoxy-D-manno-octulosonate from D-ribulose 5-phosphate
Step 2 of 3: 3-deoxy-8-phosphooctulonate synthase (EC 2.5.1.55). Genes: kdsA (C4N9_08120, A0A2U2CCX1)
  D-arabinose 5-phosphate + phosphoenolpyruvate + H2O = 3-deoxy-alpha-D-manno-2-octulosonate-8-phosphate + phosphate [RHEA:14053]
